D-ribose degradation in Catellatospora coxensis

Class: Carbohydrate metabolism. Proteins placed by automatic annotation (unreviewed entries).

Sub-pathway: D-ribose 5-phosphate from beta-D-ribopyranose
Step 2 of 2: ribokinase (EC 2.7.1.15). Genes: rbsK_1 (Cco03nite_77340, A0A8J3L8F5)
  D-ribose + ATP = D-ribose 5-phosphate + ADP + H(+) [RHEA:13697]
